CTP biosynthesis via de novo pathway in Herbinix hemicellulosilytica

Class: Pyrimidine metabolism. Proteins placed by automatic annotation (unreviewed entries).

Sub-pathway: UDP from UMP (UMPK route)
Step 1 of 1: UMP kinase (EC 2.7.4.22). Genes: pyrH (HHT355_1324, A0A0H5SHK1)
  UMP + ATP = UDP + ADP [RHEA:24400]

Sub-pathway: CTP from UDP
Step 2 of 2: CTP synthase (glutamine hydrolyzing) (EC 6.3.4.2). Genes: pyrG (HHT355_2110, A0A0H5SY51)
  UTP + L-glutamine + ATP + H2O = CTP + L-glutamate + ADP + phosphate + 2 H(+) [RHEA:26426]
  UTP + NH4(+) + ATP = CTP + ADP + phosphate + 2 H(+) [RHEA:16597]
  L-glutamine + H2O = L-glutamate + NH4(+) [RHEA:15889]
